Organism: Propionibacterium australiense. Proteins placed by automatic annotation (unreviewed entries).

Sub-pathway: UDP-N-acetyl-alpha-D-glucosamine from N-acetyl-alpha-D-glucosamine 1-phosphate
Step 1 of 1: UDP-N-acetylglucosamine diphosphorylase (EC 2.7.7.23); glucosamine-1-phosphate N-acetyltransferase (EC 2.3.1.157). Genes: glmU (PROPAUS_2175, A0A383S9E9)
  N-acetyl-alpha-D-glucosamine 1-phosphate + UTP + H(+) = UDP-N-acetyl-alpha-D-glucosamine + diphosphate [RHEA:13509]
  alpha-D-glucosamine 1-phosphate + acetyl-CoA = N-acetyl-alpha-D-glucosamine 1-phosphate + CoA + H(+) [RHEA:13725]

Pathway: UDP-N-acetyl-alpha-D-glucosamine biosynthesis (nucleotide-sugar biosynthesis) in Propionibacterium australiense.
